Lysine metabolism in Chelatococcus sambhunathii DSM 18167
Subsystem of EMBL GEMs Chelatococcus sambhunathii DSM 18167, a genome-scale metabolic model of Chelatococcus sambhunathii DSM 18167. It holds 16 reactions and 10 genes.
The model file names no subsystems; reactions are grouped by the subsystem or pathway that their identifiers have in BiGG, VMH, KEGG or MetaCyc, so a group may be only a fragment of its pathway.

1. Lysine oxygenase, EC 1.13.12.2
   L-Lysine + O2 => CO2 + H+ + H2O + 5-Aminopentanamide  (cytosol)

2. APENTAMAH, EC 3.5.1.30
   H2O + 5-Aminopentanamide => 5-Aminopentanoate + Ammonia  (cytosol)
   Genes: WP_055459056.1

3. 5-aminopentanoate:2-oxoglutarate aminotransferase, EC 2.6.1.48
   2-Oxoglutarate + 5-Aminopentanoate <=> L-Glutamate + 5-Oxopentanoate  (cytosol)
   Genes: WP_055458733.1

4. 2 aminoadipate transaminase, EC 2.6.1.39
   L-Glutamate + 2 Oxoadipate <=> 2-Oxoglutarate + L 2 Aminoadipate  (cytosol)

5. D Lysine2 oxoglutarate aminotransferase
   2-Oxoglutarate + D-Lysine <=> D-Glutamate + 6-Amino-2-oxohexanoate  (cytosol)

6. PPD2CSPp spontaneous cyclization reaction
   6-Amino-2-oxohexanoate <=> H2O + Delta1-Piperideine-2-carboxylate  (cytosol)

7. L PipecolateNADP 2 oxidoreductase, EC 1.5.1.21
   H+ + NADPH + Delta1-Piperideine-2-carboxylate => NADP+ + L-Pipecolate  (cytosol)

8. L Pipecolateoxygen 1 6 oxidoreductase, EC 1.5.3.7
   O2 + L-Pipecolate => H+ + Hydrogen peroxide + 2,3,4,5-Tetrahydropyridine-2-carboxylate  (cytosol)
   Genes: WP_055457608.1

9. AAPSAS, EC 1.2.1.31, 1.4.1.18
   H+ + H2O + 2,3,4,5-Tetrahydropyridine-2-carboxylate <=> L 2 Aminoadipate 6 semialdehyde  (cytosol)

10. L-aminoadipate-semialdehyde dehydrogenase (NADH), EC 1.2.1.31
   H2O + NAD+ + L 2 Aminoadipate 6 semialdehyde => 2 H+ + NADH + L 2 Aminoadipate  (cytosol)
   Genes: WP_055459575.1

11. Glutarate-semialdehyde:NAD+ oxidoreductase, EC 1.2.1.20
   H2O + NAD+ + 5-Oxopentanoate => 2 H+ + NADH + Glutarate  (cytosol)
   Genes: WP_055460045.1 or WP_055460287.1

12. Glutaryl-CoA synthetase, EC 6.2.1.6
   ATP + CoA + Glutarate => ADP + Phosphate + Glutaryl-CoA  (cytosol)
   Genes: WP_055459842.1

13. Glutaryl-CoA dehydrogenase (citosol), EC 1.3.99.7
   FAD + H+ + Glutaryl-CoA => Crotonoyl-CoA + CO2 + FADH2  (cytosol)
   Genes: WP_096335372.1

14. Lysine racemase, EC 5.1.1.9
   L-Lysine <=> D-Lysine  (cytosol)

15. 2 Oxoadipatelipoamde 2 oxidoreductase decarboxylating and acceptor succinylating, EC 1.2.4.2
   H+ + 2 Oxoadipate + Lipoamide => CO2 + S-Glutaryldihydrolipoamide  (cytosol)
   Genes: WP_055459844.1

16. Glutaryl CoAdihydrolipoamide S succinyltransferase, EC 2.3.1.61
   CoA + S-Glutaryldihydrolipoamide => Dihydrolipoamide + Glutaryl-CoA  (cytosol)
   Genes: WP_055459843.1